Organism: Aegilops tauschii
Source: MapMan bin assignment (PLAZA 5.0)

Transporter (4):
AET2Gv20418200, AET2Gv20672800, AET5Gv20516900, AET3Gv20718000

Chaperone (2):
AET7Gv21058300 AET7Gv20853900

MapMan bin: Nutrient uptake > metal homeostasis > copper > uptake transport
Identifier: 25.4.3.2
Parent bin: Nutrient uptake > metal homeostasis > copper
Child terms with annotated genes: Nutrient uptake > metal homeostasis > copper > uptake transport > copper transporter (COPT) (4); Nutrient uptake > metal homeostasis > copper > uptake transport > copper chaperone (CCH) (2)
